# Ptgir
Organism: Rattus norvegicus (translated from human by orthology)
Identifier: P43253
Protein name: Prostacyclin receptor

Regulation collected from pathway and interaction resources:
1. Gnas (Guanine nucleotide-binding protein G(s) subunit alpha isoforms XLas) acts on Ptgir [BioGRID, CellTalkDB, Cellinker, EMBRACE, Fantom5, HINT, HPRD, Lit-BM-17, Ramilowski2015, STRING, iTALK; PMID 12488443, 11895442, 16114876, 16352729, 16460020, 38335293]
2. Gnas (Protein ALEX) acts on Ptgir [BioGRID, CellTalkDB, Cellinker, EMBRACE, Fantom5, HINT, HPRD, Lit-BM-17, Ramilowski2015, STRING, iTALK; PMID 12488443, 11895442, 16114876, 16352729, 16460020, 38335293]
3. Gnas (Guanine nucleotide-binding protein G(s) subunit alpha isoforms short) acts on Ptgir [BioGRID, CellTalkDB, Cellinker, EMBRACE, Fantom5, HINT, HPRD, Lit-BM-17, Ramilowski2015, STRING, iTALK; PMID 12488443, 11895442, 16114876, 16352729, 16460020, 38335293]
4. Gnas (Neuroendocrine secretory protein 55) acts on Ptgir [BioGRID, CellTalkDB, Cellinker, EMBRACE, Fantom5, HINT, HPRD, Lit-BM-17, Ramilowski2015, STRING, iTALK; PMID 12488443, 11895442, 16114876, 16352729, 16460020, 38335293]
5. Prkca acts on Ptgir [HPRD, PhosphoNetworks, PhosphoPoint, PhosphoSite, SIGNOR, iPTMnet, phosphoELM; PMID 9722557, 12016224]
6. Ghrl (Appetite-regulating hormone) acts on Ptgir [CellTalkDB; PMID 32103204]
7. Spi1 acts on Ptgir [SPIKE; PMID 19118563]
8. Spi1 induces transcription of Ptgir [DoRothEA-A, ExTRI, HTRI, HTRIdb, TFe, TRRUST, DoRothEA confidence A; PMID 19118563, 22381139]
9. Flt1 regulates transcription of Ptgir [HTRIdb; PMID 19118563]
10. Pou2f1 induces transcription of Ptgir [DoRothEA-A, ExTRI, HTRI, HTRIdb, NTNU.Curated, TRRUST, DoRothEA confidence A; PMID 19118563]
11. Sp1 (Transcription factor Sp1) induces transcription of Ptgir [DoRothEA-A, HTRI, HTRIdb, TRRUST, DoRothEA confidence A; PMID 19118563]
12. Phosphorylation at Ser356 by Prkca [SIGNOR; PMID 9722557]
13. Binding partners, no direction known: A0A8I5ZKN1 [HINT, Lit-BM-17; PMID 18832025, 21653824, 20395296]; A6JWI9 [HPRD, Lit-BM-17; PMID 16527812]; Ptgir [BioGRID, Lit-BM-17; PMID 15194446, 20522800]; Tbxa2r [HINT, Lit-BM-17; PMID 20522800, 23493750, 15471868]